Protein biosynthesis > aminoacyl-tRNA synthetase activities > asparagine-tRNA ligase
Avicennia marina, MapMan bin assignment (PLAZA 5.0)

Identifier: 17.2.3
Parent bin: Protein biosynthesis > aminoacyl-tRNA synthetase activities

Genes assigned to this bin (3):
- MSTRG.18811
- MSTRG.25522
- MSTRG.6035
